Carbohydrate-active enzymes of one genome, by CAZy family (locus or protein name [GenBank protein]).
Glycoside Hydrolases (GH) in 11 proteins; GlycosylTransferases (GT) in 24 proteins; Carbohydrate Esterases (CE) in 1 proteins; Carbohydrate-Binding Modules (CBM) in 4 proteins

GH1 (1): Sta3580_07890 (LacG) [UQA66475.1]
GH2 (1): Sta3580_01875 [UQA67671.1]
GH13 (1): Sta3580_04935 (TreC) [UQA68223.1]
GH32 (1): Sta3580_12380 [UQA67279.1]
GH73 (4): Sta3580_11340 [UQA67120.1]; Sta3580_07845 [UQA66466.1]; Sta3580_04170 [UQA68084.1]; Sta3580_01055 [UQA67517.1]
GH170 (1): Sta3580_02730 [UQA67829.1]
GHnc (2): Sta3580_01615 [UQA67622.1]; Sta3580_00025 [UQA67324.1]
GT2 (6): Sta3580_02535 [UQA67792.1]; Sta3580_04665 [UQA68174.1]; Sta3580_05935 [UQA68393.1]; Sta3580_02785 [UQA67839.1]; Sta3580_02570 [UQA67798.1]; Sta3580_02940 [UQA67866.1]
GT4 (8): Sta3580_03765 [UQA68011.1]; Sta3580_02930 [UQA67864.1]; Sta3580_09960 (BshA) [UQA66858.1]; Sta3580_01380 [UQA67576.1]; Sta3580_02575 [UQA67799.1]; Sta3580_03785 (fragment) [UQA68457.1]; Sta3580_02920 [UQA67863.1]; Sta3580_02815 [UQA67845.1]
GT8 (1): Sta3580_03005 (GtfB) [UQA67876.1]
GT26 (1): Sta3580_05890 [UQA68385.1]
GT28 (2): Sta3580_07635 [UQA66428.1]; Sta3580_09800 [UQA66829.1]
GT51 (3): Sta3580_11150 [UQA67083.1]; Sta3580_11880 (SgtB) [UQA67187.1]; Sta3580_09920 [UQA66850.1]
GT119 (3): Sta3580_12570 [UQA67309.1]; Sta3580_08235 [UQA66542.1]; Sta3580_01480 [UQA67595.1]
CE9 (1): Sta3580_02370 (NagA) [UQA67761.1]
CBM50 (1): Sta3580_10060 [UQA66878.1]
CBM50+CBM50 (2): Sta3580_06045 [UQA68414.1]; Sta3580_06510 [UQA66219.1]
CBM50+CBM50+CBM50 (1): Sta3580_04860 [UQA68210.1]

The entry described above is Staphylococcus carnosus KCTC 3580.